Organism: Leptonema illini DSM 21528. Proteins placed by automatic annotation (unreviewed entries).

Sub-pathway: 1-deoxy-D-xylulose 5-phosphate from D-glyceraldehyde 3-phosphate and pyruvate
Step 1 of 1: 1-deoxy-D-xylulose-5-phosphate synthase (EC 2.2.1.7). Genes: dxs (Lepil_1236, H2CID5)
  D-glyceraldehyde 3-phosphate + pyruvate + H(+) = 1-deoxy-D-xylulose 5-phosphate + CO2 [RHEA:12605]

Pathway: 1-deoxy-D-xylulose 5-phosphate biosynthesis (metabolic intermediate biosynthesis) in Leptonema illini DSM 21528.
